L-threonine degradation via oxydo-reductase pathway in Planctopirus hydrillae

Class: Amino-acid degradation. Proteins placed by automatic annotation (unreviewed entries).

Sub-pathway: glycine from L-threonine
Step 1 of 2: L-threonine 3-dehydrogenase (EC 1.1.1.103). Genes: tdh (A6X21_14730, A0A1C3E4E4)
  L-threonine + NAD(+) = (2S)-2-amino-3-oxobutanoate + NADH + H(+) [RHEA:13161]
Step 2 of 2: glycine C-acetyltransferase (EC 2.3.1.29). Genes: kbl (A6X21_14725, A0A1C3E4D4)
  glycine + acetyl-CoA = (2S)-2-amino-3-oxobutanoate + CoA [RHEA:20736]
